Pyridoxine 5'-phosphate biosynthesis in Bifidobacterium psychraerophilum

Class: Cofactor biosynthesis. Proteins placed by automatic annotation (unreviewed entries).

Sub-pathway: pyridoxine 5'-phosphate from D-erythrose 4-phosphate
Step 3 of 5: phosphoserine transaminase (EC 2.6.1.52). Genes: serC (BPSY_1093, A0A087CG44)
  O-phospho-L-serine + 2-oxoglutarate = 3-phosphooxypyruvate + L-glutamate [RHEA:14329]
  4-(phosphooxy)-L-threonine + 2-oxoglutarate = (R)-3-hydroxy-2-oxo-4-phosphooxybutanoate + L-glutamate [RHEA:16573]
